Cellular respiration > glycolysis > cytosolic glycolysis > phosphoglycerate mutase
Musa acuminata, MapMan bin assignment (PLAZA 5.0)

Identifier: 2.1.1.6
Parent bin: Cellular respiration > glycolysis > cytosolic glycolysis

Genes assigned to this bin (3):
- Ma04_g16670
- Ma03_g24980
- Ma08_g06670
